Isopentenyl diphosphate biosynthesis via mevalonate pathway in Didymella exigua CBS 183.55

Class: Isoprenoid biosynthesis. Proteins placed by automatic annotation (unreviewed entries).

Sub-pathway: isopentenyl diphosphate from (R)-mevalonate
Step 1 of 3: mevalonate kinase (EC 2.7.1.36). Genes: M421DRAFT_91469 (A0A6A5RTH3)
  (R)-mevalonate + ATP = (R)-5-phosphomevalonate + ADP + H(+) [RHEA:17065]
Step 2 of 3: phosphomevalonate kinase (EC 2.7.4.2). Genes: M421DRAFT_418216 (A0A6A5RWS4)
  (R)-5-phosphomevalonate + ATP = (R)-5-diphosphomevalonate + ADP [RHEA:16341]
Step 3 of 3: diphosphomevalonate decarboxylase (EC 4.1.1.33). Genes: M421DRAFT_420604 (A0A6A5RM31)
  (R)-5-diphosphomevalonate + ATP = isopentenyl diphosphate + ADP + CO2 + phosphate [RHEA:23732]

Not placed at a step:
Other members. Genes: M421DRAFT_52653 (A0A6A5S5L4)
